Coenzyme A biosynthesis in Natronorubrum texcoconense

Class: Cofactor biosynthesis. Proteins placed by automatic annotation (unreviewed entries).

Sub-pathway: CoA from (R)-pantothenate
Step 3 of 5: phosphopantothenoylcysteine decarboxylase (EC 4.1.1.36); phosphopantothenate--cysteine ligase (CTP) (EC 6.3.2.5). Genes: coaBC (SAMN04515672_1957, A0A1G8XYQ5)
  N-[(R)-4-phosphopantothenoyl]-L-cysteine + H(+) = (R)-4'-phosphopantetheine + CO2 [RHEA:16793]
  (R)-4'-phosphopantothenate + L-cysteine + CTP = N-[(R)-4-phosphopantothenoyl]-L-cysteine + CMP + diphosphate + H(+) [RHEA:19397]
Step 4 of 5: pantetheine-phosphate adenylyltransferase (EC 2.7.7.3). Genes: coaD (SAMN04515672_1035, A0A1G8UTZ5)
  (R)-4'-phosphopantetheine + ATP + H(+) = 3'-dephospho-CoA + diphosphate [RHEA:19801]

Not placed at a step:
Member: 3-methyl-2-oxobutanoate hydroxymethyltransferase (EC 2.1.2.11). Genes: panB (SAMN04515672_1192, A0A1G8V687)
  (6R)-5,10-methylene-5,6,7,8-tetrahydrofolate + 3-methyl-2-oxobutanoate + H2O = 2-dehydropantoate + (6S)-5,6,7,8-tetrahydrofolate [RHEA:11824]
Member: 2-dehydropantoate 2-reductase (EC 1.1.1.169). Genes: SAMN04515672_4485 (A0A1G9GGT4)
  (R)-pantoate + NADP(+) = 2-dehydropantoate + NADPH + H(+) [RHEA:16233]
  (R)-pantoate + NAD(+) = 2-dehydropantoate + NADH + H(+) [RHEA:61292]
Member: aspartate 1-decarboxylase (EC 4.1.1.11). Genes: mfnA (SAMN04515672_2020, A0A1G8Y4M9)
  L-aspartate + H(+) = beta-alanine + CO2 [RHEA:19497]
Member: 4-phosphopantoate--beta-alanine ligase (EC 6.3.2.36). Genes: SAMN04515672_0847 (A0A1G8UG79)
  (R)-4-phosphopantoate + beta-alanine + ATP = (R)-4'-phosphopantothenate + AMP + diphosphate + H(+) [RHEA:27930]
Member: pantoate kinase (EC 2.7.1.169). Genes: SAMN04515672_0685 (A0A1G8U2Y4)
  (R)-pantoate + ATP = (R)-4-phosphopantoate + ADP + H(+) [RHEA:28246]
Member: GTP-dependent dephospho-CoA kinase (EC 2.7.1.237). Genes: SAMN04515672_4099 (A0A1G9F5W0)
  3'-dephospho-CoA + GTP = GDP + CoA + H(+) [RHEA:61156]
